Pathway: Protein export - Stenomitos frigidus
KEGG pathway sfri03060
Organism: Stenomitos frigidus (Prokaryotes > Bacteria > Cyanobacteriota > Stenomitos)
Derived from the reference map by orthology, which does not show that the pathway is active here.
Only part of this genome's gene assignments is listed here.
Class: Genetic Information Processing > Folding, sorting and degradation

The protein export is the active transport of proteins from the cytoplasm to the exterior of the cell, or to the periplasmic compartment in Gram-negative bacteria. The sec dependent pathway is the general protein export system that transports newly synthesized proteins into or across the cell membrane. The translocation channel is formed from a conserved trimeric membrane protein complex, called the Sec61/SecY complex. The twin-arginine translocation (Tat) pathway is another protein transport system that transports folded proteins in bacteria, archaea, and chloroplasts. Many Tat systems comprise three functionally different membrane proteins, TatA, TatB, and TatC, but TatA and TatE seem to have overlapping functions, with TatA having by far the more important role.

Genes
- ffs (RBJ76_11420): signal recognition particle 4.5S RNA [K01983]
- secA (RBJ76_07590): (GenBank) preprotein translocase subunit SecA [K03070; EC 7.4.2.8]
- secD (RBJ76_22650): (GenBank) protein translocase subunit SecD [K03072]
- secE (RBJ76_17295): (GenBank) preprotein translocase subunit SecE [K03073]
- secF (RBJ76_22645): (GenBank) protein translocase subunit SecF [K03074]
- secG (RBJ76_23045): (GenBank) preprotein translocase subunit SecG [K03075]
- secY (RBJ76_16330): (GenBank) preprotein translocase subunit SecY [K03076]
- lepB (RBJ76_03480): signal peptidase I [K03100; EC 3.4.21.89]
- lepB (RBJ76_07200): signal peptidase I [K03100; EC 3.4.21.89]
- lspA (RBJ76_22705): signal peptidase II [K03101; EC 3.4.23.36]
- ffh (RBJ76_26100): (GenBank) signal recognition particle protein [K03106; EC 3.6.5.4]
- ftsY (RBJ76_25710): (GenBank) signal recognition particle-docking protein FtsY [K03110]
- RBJ76_17945: TatA\/E family twin arginine-targeting protein translocase [K03116]
- tatA (RBJ76_28005): (GenBank) twin-arginine translocase TatA\/TatE family subunit [K03116]
- tatC (RBJ76_09950): (GenBank) twin-arginine translocase subunit TatC [K03118]
- yidC (RBJ76_14145): (GenBank) membrane protein insertase YidC [K03217]
